Thiamine diphosphate biosynthesis in Draconibacterium sediminis

Class: Cofactor biosynthesis. Proteins placed by automatic annotation (unreviewed entries).

Sub-pathway: thiamine diphosphate from thiamine phosphate
Step 1 of 1: thiamine-phosphate kinase (EC 2.7.4.16). Genes: thiL (LH29_17525, A0A0D8J8G0)
  thiamine phosphate + ATP = thiamine diphosphate + ADP [RHEA:15913]
